Molybdopterin biosynthesis in Planococcus lenghuensis

Class: Cofactor biosynthesis. Proteins placed by automatic annotation (unreviewed entries).

Member: molybdopterin molybdotransferase (EC 2.10.1.1). Genes: B0X71_01615 (A0A1Q2KUX2)
  adenylyl-molybdopterin + molybdate = Mo-molybdopterin + AMP + H(+) [RHEA:35047]
Member: GTP 3',8-cyclase (EC 4.1.99.22). Genes: moaA (B0X71_01640, A0A1Q2KUQ4)
  GTP + AH2 + S-adenosyl-L-methionine = (8S)-3',8-cyclo-7,8-dihydroguanosine 5'-triphosphate + 5'-deoxyadenosine + L-methionine + A + H(+) [RHEA:49576]
Member: cyclic pyranopterin monophosphate synthase (EC 4.6.1.17). Genes: moaC (B0X71_01610, A0A1Q2KW95)
  (8S)-3',8-cyclo-7,8-dihydroguanosine 5'-triphosphate = cyclic pyranopterin phosphate + diphosphate [RHEA:49580]
Other members. Genes: B0X71_01605 (A0A1Q2KUR9), B0X71_01630 (A0A1Q2KUZ0)
